A KEGG organism pathway
Organism: Roseovarius phycicola (Prokaryotes > Bacteria > Alphaproteobacteria > Roseovarius)
Derived from the reference map by orthology, which does not show that the pathway is active here.
Only part of this genome's gene assignments is listed here.

## Reaction sequence 1 (genes listed for only part of it)
(1) 5-Phospho-alpha-D-ribose 1-diphosphate <=> 1-(5-Phospho-D-ribosyl)-ATP. 1-(5-Phospho-D-ribosyl)-ATP + Diphosphate <=> ATP + 5-Phospho-alpha-D-ribose 1-diphosphate (R01071, EC 2.4.2.17). Catalysed by ATP phosphoribosyltransferase: hisG (RZ517_05985).
(2) 1-(5-Phospho-D-ribosyl)-ATP => Phosphoribosyl-AMP. 1-(5-Phospho-D-ribosyl)-ATP + H2O <=> Phosphoribosyl-AMP + Diphosphate (R04035, EC 3.6.1.31). Catalysed by phosphoribosyl-ATP pyrophosphohydrolase: RZ517_06845.
(3) Phosphoribosyl-AMP => 5-(5-Phospho-D-ribosylaminoformimino)-1-(5-phosphoribosyl)-imidazole-4-carboxamide. Phosphoribosyl-AMP + H2O <=> 5-(5-Phospho-D-ribosylaminoformimino)-1-(5-phosphoribosyl)-imidazole-4-carboxamide (R04037, EC 3.5.4.19). Catalysed by phosphoribosyl-AMP cyclohydrolase: hisI (RZ517_10015).
(4) 5-(5-Phospho-D-ribosylaminoformimino)-1-(5-phosphoribosyl)-imidazole-4-carboxamide <=> N-(5'-Phospho-D-1'-ribulosylformimino)-5-amino-1-(5''-phospho-D-ribosyl)-4-imidazolecarboxamide (R04640, EC 5.3.1.16). Catalysed by phosphoribosylformimino-5-aminoimidazole carboxamide ribotide isomerase: hisA (RZ517_06860), RZ517_08470.
(5) N-(5'-Phospho-D-1'-ribulosylformimino)-5-amino-1-(5''-phospho-D-ribosyl)-4-imidazolecarboxamide => D-erythro-1-(Imidazol-4-yl)glycerol 3-phosphate. N-(5'-Phospho-D-1'-ribulosylformimino)-5-amino-1-(5''-phospho-D-ribosyl)-4-imidazolecarboxamide + L-Glutamine <=> D-erythro-1-(Imidazol-4-yl)glycerol 3-phosphate + 1-(5'-Phosphoribosyl)-5-amino-4-imidazolecarboxamide + L-Glutamate (R04558, EC 4.3.2.10). Catalysed by imidazole glycerol-phosphate synthase subunit HisF: hisF (RZ517_06850); imidazole glycerol-phosphate synthase subunit HisH: hisH (RZ517_06870).
(6) D-erythro-1-(Imidazol-4-yl)glycerol 3-phosphate => 3-(Imidazol-4-yl)-2-oxopropyl phosphate. D-erythro-1-(Imidazol-4-yl)glycerol 3-phosphate <=> 3-(Imidazol-4-yl)-2-oxopropyl phosphate + H2O (R03457, EC 4.2.1.19). Catalysed by imidazoleglycerol-phosphate dehydratase: hisB (RZ517_06875).
(7) 3-(Imidazol-4-yl)-2-oxopropyl phosphate <=> L-Histidinol phosphate. L-Histidinol phosphate + 2-Oxoglutarate <=> 3-(Imidazol-4-yl)-2-oxopropyl phosphate + L-Glutamate (R03243, EC 2.6.1.9). Catalysed by histidinol-phosphate aminotransferase: RZ517_01380, hisC (RZ517_04365), RZ517_06105.
(8) L-Histidinol phosphate => L-Histidinol. Reaction R03013.
(9) L-Histidinol => L-Histidinal. L-Histidinol + NAD+ <=> L-Histidinal + NADH + H+ (R03012, EC 1.1.1.23). Catalysed by histidinol dehydrogenase: hisD (RZ517_04305).
(10) L-Histidinal => L-Histidine. L-Histidinal + H2O + NAD+ <=> L-Histidine + NADH + H+ (R01163, EC 1.1.1.23). Catalysed by histidinol dehydrogenase: hisD.

## Reaction sequence 2 (genes listed for only part of it)
(1) L-Histidine => Urocanate. L-Histidine <=> Urocanate + Ammonia (R01168, EC 4.3.1.3). Catalysed by histidine ammonia-lyase: hutH (RZ517_02190), RZ517_03525.
(2) Urocanate => 4-Imidazolone-5-propanoate. 4-Imidazolone-5-propanoate <=> Urocanate + H2O (R02914, EC 4.2.1.49). Catalysed by urocanate hydratase: hutU (RZ517_02185).
(3) 4-Imidazolone-5-propanoate => N-Formimino-L-glutamate. 4-Imidazolone-5-propanoate + H2O <=> N-Formimino-L-glutamate (R02288, EC 3.5.2.7). Catalysed by imidazolonepropionase: hutI (RZ517_02195).
(4) N-Formimino-L-glutamate => N-Formyl-L-glutamate. N-Formimino-L-glutamate + H2O <=> N-Formyl-L-glutamate + Ammonia (R02286, EC 3.5.3.13). Catalysed by formimidoylglutamate deiminase: RZ517_02200.
(5) N-Formyl-L-glutamate => L-Glutamate. Reaction R00525.

## Further reactions
  L-Glutamate + L-Cysteine => gamma-L-Glutamyl-L-cysteine. ATP + L-Glutamate + L-Cysteine <=> ADP + Orthophosphate + gamma-L-Glutamyl-L-cysteine (R00894, EC 6.3.2.2). Catalysed by glutamate---cysteine ligase: RZ517_16315.
  Imidazole-4-acetaldehyde => Imidazole-4-acetate. Imidazole-4-acetaldehyde + NAD+ + H2O <=> Imidazole-4-acetate + NADH + H+ (R04065, EC 1.2.1.3). Catalysed by aldehyde dehydrogenase (NAD+): RZ517_03675.
  N-Methylhistamine => Methylimidazole acetaldehyde. N-Methylhistamine + H2O + Oxygen <=> Methylimidazole acetaldehyde + Ammonia + Hydrogen peroxide (R04674, EC 1.4.3.4). Catalysed by monoamine oxidase: RZ517_02845.

This pathway is Histidine metabolism - Roseovarius phycicola.
KEGG pathway rphc00340
Class: Metabolism > Amino acid metabolism
